L-phenylalanine biosynthesis in Leptospira idonii

Class: Amino-acid biosynthesis. Proteins placed by automatic annotation (unreviewed entries).

Sub-pathway: phenylpyruvate from prephenate
Step 1 of 1: prephenate dehydratase (EC 4.2.1.51); chorismate mutase (EC 5.4.99.5). Genes: pheA (EHS15_16900, A0A4R9LXF2)
  prephenate + H(+) = 3-phenylpyruvate + CO2 + H2O [RHEA:21648]
  chorismate = prephenate [RHEA:13897]
